Chorismate biosynthesis in Thalassiosira pseudonana

Class: Metabolic intermediate biosynthesis. Proteins placed by automatic annotation (unreviewed entries).

Sub-pathway: chorismate from D-erythrose 4-phosphate and phosphoenolpyruvate
Step 1 of 7: 3-deoxy-7-phosphoheptulonate synthase (EC 2.5.1.54). Genes: THAPSDRAFT_2790 (B8BVC7), DPHA1 (THAPSDRAFT_11320, B8LDP4)
  D-erythrose 4-phosphate + phosphoenolpyruvate + H2O = 7-phospho-2-dehydro-3-deoxy-D-arabino-heptonate + phosphate [RHEA:14717]
Step 5 of 7: shikimate kinase (EC 2.7.1.71). Genes: THAPSDRAFT_270379 (B8C8C4)
  shikimate + ATP = 3-phosphoshikimate + ADP + H(+) [RHEA:13121]
Step 6 of 7: 3-phosphoshikimate 1-carboxyvinyltransferase (EC 2.5.1.19). Genes: THAPSDRAFT_270372 (B8BW66)
  3-phosphoshikimate + phosphoenolpyruvate = 5-O-(1-carboxyvinyl)-3-phosphoshikimate + phosphate [RHEA:21256]
Step 7 of 7: chorismate synthase (EC 4.2.3.5). Genes: THAPSDRAFT_20607 (B8BT00)
  5-O-(1-carboxyvinyl)-3-phosphoshikimate = chorismate + phosphate [RHEA:21020]
